Betaine biosynthesis via choline pathway in Panthera leo

Class: Amine and polyamine biosynthesis. Proteins placed by automatic annotation (unreviewed entries).

Sub-pathway: betaine aldehyde from choline (cytochrome c reductase route)
Step 1 of 1: choline dehydrogenase (EC 1.1.99.1). Genes: CHDH (A0A8C8WM89)
  choline + A = betaine aldehyde + AH2 [RHEA:17433]
